Organism: Gonapodya prolifera JEL478. Proteins placed by automatic annotation (unreviewed entries).

Member: mRNA (guanine-N(7))-methyltransferase (EC 2.1.1.56); mRNA 5'-phosphatase (EC 3.6.1.74). Genes: M427DRAFT_50207 (A0A138ZWS8)
  a 5'-end (5'-triphosphoguanosine)-ribonucleoside in mRNA + S-adenosyl-L-methionine = a 5'-end (N(7)-methyl 5'-triphosphoguanosine)-ribonucleoside in mRNA + S-adenosyl-L-homocysteine [RHEA:67008]
  a 5'-end triphospho-ribonucleoside in mRNA + H2O = a 5'-end diphospho-ribonucleoside in mRNA + phosphate + H(+) [RHEA:67004]

Pathway: mRNA capping (mrna processing) in Gonapodya prolifera JEL478.
